Organism: Octadecabacter arcticus 238, genome GCF_000155735.2 (Alphaproteobacteria); 1 of 7 orthologous groups of one pathway present.

- DotG, Type IVB secretion/DNA transfer system protein DotG/IcmE, contains pentapeptide repeats (COG1357): OA238_RS18490 (WP_015496355.1, 228 aa), OA238_RS30370 (WP_015495971.1, 156 aa)
Not found in this genome: DotC (COG6034), DotD (COG6035), DotE (COG6036), DotF (COG6037), DotH (COG6038), DotN (COG6039)

Pathway or system: Type IVB secretion/DNA transfer system.
